Adenosylcobalamin biosynthesis in Limnochorda pilosa

Class: Cofactor biosynthesis. Proteins placed by automatic annotation (unreviewed entries).

Sub-pathway: cob(II)yrinate a,c-diamide from sirohydrochlorin (anaerobic route)
Step 10 of 10: cobyrinate a,c-diamide synthase (glutamine-hydrolyzing) (EC 6.3.5.11). Genes: cbiA (LIP_3514, A0A0K2SQF0)
  cob(II)yrinate + 2 L-glutamine + 2 ATP + 2 H2O = cob(II)yrinate a,c diamide + 2 L-glutamate + 2 ADP + 2 phosphate + 2 H(+) [RHEA:26289]

Sub-pathway: adenosylcobalamin from cob(II)yrinate a,c-diamide
Step 2 of 7: corrinoid adenosyltransferase (EC 2.5.1.17). Genes: LIP_3136 (A0A0K2SQ55)
  2 cob(II)yrinate a,c diamide + reduced [electron-transfer flavoprotein] + 2 ATP = 2 adenosylcob(III)yrinate a,c-diamide + 2 triphosphate + oxidized [electron-transfer flavoprotein] + 3 H(+) [RHEA:11528]
  2 cob(II)alamin + reduced [electron-transfer flavoprotein] + 2 ATP = 2 adenosylcob(III)alamin + 2 triphosphate + oxidized [electron-transfer flavoprotein] + 3 H(+) [RHEA:28671]
Step 5 of 7: adenosylcobinamide-phosphate guanylyltransferase (EC 2.7.7.62); adenosylcobinamide kinase (EC 2.7.1.156). Genes: LIP_3515 (A0A0K2SQQ3)
  adenosylcob(III)inamide phosphate + GTP + H(+) = adenosylcob(III)inamide-GDP + diphosphate [RHEA:22712]
  adenosylcob(III)inamide + GTP = adenosylcob(III)inamide phosphate + GDP + H(+) [RHEA:15765]
  adenosylcob(III)inamide + ATP = adenosylcob(III)inamide phosphate + ADP + H(+) [RHEA:15769]
Step 7 of 7: adenosylcobinamide-GDP ribazoletransferase (EC 2.7.8.26). Genes: cobS (LIP_3517, A0A0K2SR78)
  alpha-ribazole + adenosylcob(III)inamide-GDP = adenosylcob(III)alamin + GMP + H(+) [RHEA:16049]
  alpha-ribazole 5'-phosphate + adenosylcob(III)inamide-GDP = adenosylcob(III)alamin 5'-phosphate + GMP + H(+) [RHEA:23560]

Not placed at a step:
Member: threonine-phosphate decarboxylase (EC 4.1.1.81). Genes: LIP_3519 (A0A0K2SQF5)
  O-phospho-L-threonine + H(+) = (R)-1-aminopropan-2-yl phosphate + CO2 [RHEA:11492]
Other members. Genes: cobD (LIP_3516, A0A0K2SQC3), cobQ (LIP_3520, A0A0K2SQQ6)
